# Pyrimidine metabolism - Shewanella baltica OS195
KEGG pathway sbn00240
Organism: Shewanella baltica OS195 (Prokaryotes > Bacteria > other Gammaproteobacteria > Shewanella)
Genes are placed on KEGG's reference pathway by orthology. The organism may not use every step.
Class: Metabolism > Nucleotide metabolism

Pyrimidine deoxyribonucleotide biosynthesis, UDP => dTTP (module M00938, complete in this genome)
1. UDP => dUDP. dUDP + Thioredoxin disulfide + H2O <=> Thioredoxin + UDP (R02018, EC 1.17.4.1). Catalysed by ribonucleoside-diphosphate reductase alpha chain: Sbal195_2407; ribonucleoside-diphosphate reductase beta chain: Sbal195_2408.
2. dUDP <=> dUTP. ATP + dUDP <=> ADP + dUTP (R02331, EC 2.7.4.6). Catalysed by nucleoside-diphosphate kinase: Sbal195_2493.
3. dUTP => dUMP. dUTP + H2O <=> dUMP + Diphosphate (R02100, EC 3.6.1.23). Catalysed by dUTP diphosphatase: Sbal195_0386.
4. dUMP => dTMP. dUMP + 5,10-Methylenetetrahydrofolate <=> Dihydrofolate + dTMP (R02101, EC 2.1.1.45). Catalysed by thymidylate synthase: Sbal195_1265.
5. dTMP => dTDP. ATP + dTMP <=> ADP + dTDP (R02094, EC 2.7.4.9). Catalysed by dTMP kinase: Sbal195_2572.
6. dTDP <=> dTTP. ATP + dTDP <=> ADP + dTTP (R02093, EC 2.7.4.6). Catalysed by nucleoside-diphosphate kinase: Sbal195_2493.

Pyrimidine ribonucleotide biosynthesis, UMP => UDP/UTP,CDP/CTP (module M00052, complete in this genome)
1. UMP <=> UDP. ATP + UMP <=> ADP + UDP (R00158, EC 2.7.4.22). Catalysed by uridylate kinase: Sbal195_1483.
2. UDP <=> UTP. ATP + UDP <=> ADP + UTP (R00156, EC 2.7.4.6). Catalysed by nucleoside-diphosphate kinase: Sbal195_2493.
3. UTP => CTP. ATP + UTP + Ammonia <=> ADP + Orthophosphate + CTP (R00571, EC 6.3.4.2). Catalysed by CTP synthase: Sbal195_3280. Alternatively: ATP + UTP + L-Glutamine + H2O <=> ADP + Orthophosphate + CTP + L-Glutamate (R00573, EC 6.3.4.2). Catalysed by CTP synthase: Sbal195_3280.
4. CTP <=> CDP. ATP + CDP <=> ADP + CTP (R00570, EC 2.7.4.6). Catalysed by nucleoside-diphosphate kinase: Sbal195_2493.

Deoxyribonucleotide biosynthesis, ADP/GDP/CDP/UDP => dATP/dGTP/dCTP/dUTP (module M00053, complete in this genome)
1. ADP => dADP. dADP + Thioredoxin disulfide + H2O <=> Thioredoxin + ADP (R02017, EC 1.17.4.1). Catalysed by ribonucleoside-diphosphate reductase alpha chain: Sbal195_2407; ribonucleoside-diphosphate reductase beta chain: Sbal195_2408.
2. dADP => dATP. ATP + dADP <=> ADP + dATP (R01137, EC 2.7.4.6). Catalysed by nucleoside-diphosphate kinase: Sbal195_2493.
3. New starting compound: GDP => dGDP. dGDP + Thioredoxin disulfide + H2O <=> GDP + Thioredoxin (R02019, EC 1.17.4.1). Catalysed by ribonucleoside-diphosphate reductase alpha chain: Sbal195_2407; ribonucleoside-diphosphate reductase beta chain: Sbal195_2408.
4. dGDP => dGTP. ATP + dGDP <=> ADP + dGTP (R01857, EC 2.7.4.6). Catalysed by nucleoside-diphosphate kinase: Sbal195_2493.
5. New starting compound: CDP => dCDP. dCDP + Thioredoxin disulfide + H2O <=> Thioredoxin + CDP (R02024, EC 1.17.4.1). Catalysed by ribonucleoside-diphosphate reductase alpha chain: Sbal195_2407; ribonucleoside-diphosphate reductase beta chain: Sbal195_2408.
6. dCDP <=> dCTP. ATP + dCDP <=> ADP + dCTP (R02326, EC 2.7.4.6). Catalysed by nucleoside-diphosphate kinase: Sbal195_2493.
7. New starting compound: UDP => dUDP. Reaction R02018 (Sbal195_2407, Sbal195_2408), as in step 1 of module M00938.
8. dUDP <=> dUTP. Reaction R02331 (Sbal195_2493), as in step 2 of module M00938.

De novo pyrimidine biosynthesis, glutamine (+ PRPP) => UMP (module M00051, partly present)
1. L-Glutamine => Carbamoyl phosphate. 2 ATP + L-Glutamine + HCO3- + H2O <=> 2 ADP + Orthophosphate + L-Glutamate + Carbamoyl phosphate (R00575, EC 6.3.5.5). Catalysed by carbamoyl-phosphate synthase large subunit: Sbal195_3525; carbamoyl-phosphate synthase small subunit: Sbal195_3526.
2. Carbamoyl phosphate => N-Carbamoyl-L-aspartate. Carbamoyl phosphate + L-Aspartate <=> Orthophosphate + N-Carbamoyl-L-aspartate (R01397, EC 2.1.3.2). Catalysed by aspartate carbamoyltransferase catalytic subunit: Sbal195_1238.
3. N-Carbamoyl-L-aspartate <=> (S)-Dihydroorotate. (S)-Dihydroorotate + H2O <=> N-Carbamoyl-L-aspartate (R01993, EC 3.5.2.3). Catalysed by dihydroorotase: Sbal195_1028.
4. (S)-Dihydroorotate <=> Orotate. (S)-Dihydroorotate + Quinone <=> Orotate + Hydroquinone (R01868, EC 1.3.5.2). Catalysed by dihydroorotate dehydrogenase: Sbal195_2552.
5. Orotate + 5-Phospho-alpha-D-ribose 1-diphosphate <=> Orotidine 5'-phosphate. Orotidine 5'-phosphate + Diphosphate <=> Orotate + 5-Phospho-alpha-D-ribose 1-diphosphate (R01870, EC 2.4.2.10). Catalysed by orotate phosphoribosyltransferase: Sbal195_0382.
6. Orotidine 5'-phosphate => UMP. Orotidine 5'-phosphate <=> UMP + CO2 (R00965, EC 4.1.1.23). Catalysed by orotidine-5'-phosphate decarboxylase: Sbal195_2392.

Further reactions
- Uracil => UMP. UMP + Diphosphate <=> Uracil + 5-Phospho-alpha-D-ribose 1-diphosphate (R00966, EC 2.4.2.9). Catalysed by uracil phosphoribosyltransferase: Sbal195_1774.
- UMP => Uridine. UMP + H2O <=> Uridine + Orthophosphate (R00963, EC 3.1.3.5, 3.1.3.-). Catalysed by 5'-nucleotidase: Sbal195_3153; 5'-nucleotidase: Sbal195_1771; 5'/3'-nucleotidase: Sbal195_3274; pyrimidine 5'-nucleotidase: Sbal195_0375; 5'-nucleotidase / UDP-sugar diphosphatase: Sbal195_2700.
- Uridine => UMP. ATP + Uridine <=> ADP + UMP (R00964, EC 2.7.1.48). Catalysed by uridine kinase: Sbal195_2576.
- UMP => Uracil. UMP + H2O <=> Uracil + D-Ribose 5-phosphate (R12955, EC 3.2.2.10). Catalysed by pyrimidine/purine-5'-nucleotide nucleosidase: Sbal195_1397.
- Uridine => UMP. UTP + Uridine <=> UDP + UMP (R00967). Catalysed by uridine kinase: Sbal195_2576.
- Uridine => UMP. GTP + Uridine <=> GDP + UMP (R00968, EC 2.7.1.48). Catalysed by uridine kinase: Sbal195_2576.
- Uridine => UMP. ITP + Uridine <=> IDP + UMP (R00970). Catalysed by uridine kinase: Sbal195_2576.
- Uridine => Uracil. Uridine + H2O <=> Uracil + D-Ribose (R01080, EC 3.2.2.3, 3.2.2.8). Catalysed by pyrimidine-specific ribonucleoside hydrolase: Sbal195_3770.
- Uridine <=> Uracil. Uridine + Orthophosphate <=> Uracil + alpha-D-Ribose 1-phosphate (R01876, EC 2.4.2.2, 2.4.2.3). Catalysed by uridine phosphorylase: Sbal195_0488, Sbal195_0545; purine/pyrimidine-nucleoside phosphorylase: Sbal195_0273.
- Uridine => UMP. dGTP + Uridine <=> dGDP + UMP (R01880). Catalysed by uridine kinase: Sbal195_2576.
- Uridine => UMP. dTTP + Uridine <=> dTDP + UMP (R02097). Catalysed by uridine kinase: Sbal195_2576.
- Uridine => UMP. dCTP + Uridine <=> dCDP + UMP (R02327). Catalysed by uridine kinase: Sbal195_2576.
- Uridine => UMP. dUTP + Uridine <=> dUDP + UMP (R02332). Catalysed by uridine kinase: Sbal195_2576.
- dUMP => dUDP. ATP + dUMP <=> ADP + dUDP (R02098, EC 2.7.4.9). Catalysed by dTMP kinase: Sbal195_2572.
- dUMP => Deoxyuridine. dUMP + H2O <=> Deoxyuridine + Orthophosphate (R02102, EC 3.1.3.5, 3.1.3.89, 3.1.3.-). Catalysed by 5'-nucleotidase: Sbal195_3153; 5'-nucleotidase: Sbal195_1771; 5'/3'-nucleotidase: Sbal195_3274; 5'-deoxynucleotidase: Sbal195_2185; pyrimidine 5'-nucleotidase: Sbal195_0375; 5'-nucleotidase / UDP-sugar diphosphatase: Sbal195_2700.
- Deoxyuridine => dUMP. ATP + Deoxyuridine <=> ADP + dUMP (R02099, EC 2.7.1.21). Catalysed by thymidine kinase: Sbal195_2990.
- Deoxyuridine <=> Uracil. Deoxyuridine + Orthophosphate <=> Uracil + 2-Deoxy-D-ribose 1-phosphate (R02484, EC 2.4.2.3, 2.4.2.4). Catalysed by uridine phosphorylase: Sbal195_0488, Sbal195_0545; thymidine phosphorylase: Sbal195_3365.
- dTMP => Thymidine. dTMP + H2O <=> Thymidine + Orthophosphate (R01569, EC 3.1.3.5, 3.1.3.89, 3.1.3.-). Catalysed by 5'-nucleotidase: Sbal195_3153; 5'-nucleotidase: Sbal195_1771; 5'/3'-nucleotidase: Sbal195_3274; 5'-deoxynucleotidase: Sbal195_2185; pyrimidine 5'-nucleotidase: Sbal195_0375; 5'-nucleotidase / UDP-sugar diphosphatase: Sbal195_2700.
- Thymidine => dTMP. ATP + Thymidine <=> ADP + dTMP (R01567, EC 2.7.1.21). Catalysed by thymidine kinase: Sbal195_2990.
- dTMP => Thymine. dTMP + H2O <=> Thymine + 2-Deoxy-D-ribose 1-phosphate (R12956, EC 3.2.2.10). Catalysed by pyrimidine/purine-5'-nucleotide nucleosidase: Sbal195_1397.
- Thymidine <=> Thymine + 2-Deoxy-D-ribose 1-phosphate. Thymidine + Orthophosphate <=> Thymine + 2-Deoxy-D-ribose 1-phosphate (R01570, EC 2.4.2.2, 2.4.2.4). Catalysed by thymidine phosphorylase: Sbal195_3365; purine/pyrimidine-nucleoside phosphorylase: Sbal195_0273.
- dTTP => dTMP. dTTP + H2O <=> dTMP + Diphosphate (R11323, EC 3.6.1.9, 3.6.1.-). Catalysed by nucleoside triphosphate diphosphatase: Sbal195_3281; nucleoside triphosphate pyrophosphatase: Sbal195_0521.
- UTP => UMP. UTP + H2O <=> UMP + Diphosphate (R00662, EC 3.6.1.9, 3.6.1.-). Catalysed by nucleoside triphosphate diphosphatase: Sbal195_3281; nucleoside triphosphate pyrophosphatase: Sbal195_0521; UTP pyrophosphatase: Sbal195_1680.
- UTP => dUTP. UTP + Formate <=> dUTP + CO2 + H2O (R11635, EC 1.1.98.6). Catalysed by ribonucleoside-triphosphate reductase (formate): Sbal195_1687.
- CTP => CMP. CTP + H2O <=> CMP + Diphosphate (R00515, EC 3.6.1.9, 3.6.1.-). Catalysed by nucleoside triphosphate diphosphatase: Sbal195_3281; nucleoside triphosphate pyrophosphatase: Sbal195_0521.
- CMP => Cytosine. CMP + H2O <=> Cytosine + D-Ribose 5-phosphate (R00510, EC 3.2.2.10). Catalysed by pyrimidine/purine-5'-nucleotide nucleosidase: Sbal195_1397.
- Cytosine => Uracil. Cytosine + H2O <=> Uracil + Ammonia (R00974, EC 3.5.4.1). Catalysed by cytosine/creatinine deaminase: Sbal195_3229.
- Cytosine <=> Cytidine. Cytidine + Orthophosphate <=> Cytosine + alpha-D-Ribose 1-phosphate (R02296, EC 2.4.2.2). Catalysed by purine/pyrimidine-nucleoside phosphorylase: Sbal195_0273.
- Cytidine => CMP. ATP + Cytidine <=> ADP + CMP (R00513, EC 2.7.1.48). Catalysed by uridine kinase: Sbal195_2576.
- CMP => Cytidine. CMP + H2O <=> Cytidine + Orthophosphate (R00511, EC 3.1.3.5, 3.1.3.-). Catalysed by 5'-nucleotidase: Sbal195_3153; 5'-nucleotidase: Sbal195_1771; 5'/3'-nucleotidase: Sbal195_3274; pyrimidine 5'-nucleotidase: Sbal195_0375; 5'-nucleotidase / UDP-sugar diphosphatase: Sbal195_2700.
- Cytidine => CMP. UTP + Cytidine <=> UDP + CMP (R00516). Catalysed by uridine kinase: Sbal195_2576.
- CMP <=> CDP. ATP + CMP <=> ADP + CDP (R00512, EC 2.7.4.25). Catalysed by CMP/dCMP kinase: Sbal195_2397.
- dCMP => Deoxycytidine. dCMP + H2O <=> Deoxycytidine + Orthophosphate (R01664, EC 3.1.3.5, 3.1.3.89, 3.1.3.-). Catalysed by 5'-nucleotidase: Sbal195_3153; 5'-nucleotidase: Sbal195_1771; 5'/3'-nucleotidase: Sbal195_3274; 5'-deoxynucleotidase: Sbal195_2185; pyrimidine 5'-nucleotidase: Sbal195_0375; 5'-nucleotidase / UDP-sugar diphosphatase: Sbal195_2700.
- dCMP <=> dCDP. ATP + dCMP <=> ADP + dCDP (R01665, EC 2.7.4.25). Catalysed by CMP/dCMP kinase: Sbal195_2397.
- 2'-Deoxy-5-hydroxymethylcytidine-5'-diphosphate => 2'-Deoxy-5-hydroxymethylcytidine-5'-triphosphate. 2'-Deoxy-5-hydroxymethylcytidine-5'-diphosphate + ATP <=> 2'-Deoxy-5-hydroxymethylcytidine-5'-triphosphate + ADP (R00139, EC 2.7.4.6). Catalysed by nucleoside-diphosphate kinase: Sbal195_2493.
- Deoxycytidine => Deoxyuridine. Deoxycytidine + H2O <=> Deoxyuridine + Ammonia (R02485, EC 3.5.4.5). Catalysed by cytidine deaminase: Sbal195_1716.
- dCTP => dUTP. dCTP + H2O <=> dUTP + Ammonia (R02325, EC 3.5.4.13). Catalysed by dCTP deaminase: Sbal195_2575.
- Cytidine => CMP. GTP + Cytidine <=> GDP + CMP (R00517, EC 2.7.1.48). Catalysed by uridine kinase: Sbal195_2576.
- Cytidine => CMP. dATP + Cytidine <=> dADP + CMP (R01548). Catalysed by uridine kinase: Sbal195_2576.
- Cytidine => Uridine. Cytidine + H2O <=> Uridine + Ammonia (R01878, EC 3.5.4.5). Catalysed by cytidine deaminase: Sbal195_1716.
- Cytidine => CMP. dGTP + Cytidine <=> dGDP + CMP (R02091). Catalysed by uridine kinase: Sbal195_2576.
- Cytidine => Cytosine. Cytidine + H2O <=> Cytosine + D-Ribose (R02137, EC 3.2.2.8). Catalysed by pyrimidine-specific ribonucleoside hydrolase: Sbal195_3770.
- Cytidine => CMP. dCTP + Cytidine <=> dCDP + CMP (R02371). Catalysed by uridine kinase: Sbal195_2576.
- Cytidine => CMP. dUTP + Cytidine <=> dUDP + CMP (R02372). Catalysed by uridine kinase: Sbal195_2576.
- CTP => dCTP. CTP + Formate <=> dCTP + CO2 + H2O (R11636, EC 1.1.98.6). Catalysed by ribonucleoside-triphosphate reductase (formate): Sbal195_1687.
- 5-Methylcytosine => Thymine. 5-Methylcytosine + H2O <=> Thymine + Ammonia (R01411, EC 3.5.4.1). Catalysed by cytosine/creatinine deaminase: Sbal195_3229.
- 2',3'-Cyclic UMP => 3'-UMP. 2',3'-Cyclic UMP + H2O <=> 3'-UMP (R03538, EC 3.1.4.16). Catalysed by 2',3'-cyclic-nucleotide 2'-phosphodiesterase / 3'-nucleotidase: Sbal195_2744.
- 3'-UMP => Uridine. 3'-UMP + H2O <=> Uridine + Orthophosphate (R01877, EC 3.1.3.6). Catalysed by 2',3'-cyclic-nucleotide 2'-phosphodiesterase / 3'-nucleotidase: Sbal195_2744; 5'/3'-nucleotidase: Sbal195_3274.
- 2',3'-Cyclic CMP => 3'-CMP. 2',3'-Cyclic CMP + H2O <=> 3'-CMP (R03929, EC 3.1.4.16). Catalysed by 2',3'-cyclic-nucleotide 2'-phosphodiesterase / 3'-nucleotidase: Sbal195_2744.
- 3'-CMP => Cytidine. 3'-CMP + H2O <=> Cytidine + Orthophosphate (R02370, EC 3.1.3.6). Catalysed by 2',3'-cyclic-nucleotide 2'-phosphodiesterase / 3'-nucleotidase: Sbal195_2744; 5'/3'-nucleotidase: Sbal195_3274.

Compounds on the reference map, across all species
UDP; UDP-glucose; DNA; RNA; CMP; CTP; L-Glutamine; UTP; Urea; beta-Alanine; UMP; Uracil; CDP; 5-Phospho-alpha-D-ribose 1-diphosphate; Carbamoyl phosphate; Thymine; Thymidine; 3-Oxopropanoate; dCMP; Orotate; Uridine; (S)-Dihydroorotate; Thioredoxin; Thioredoxin disulfide; dTDP; dTMP; dUMP; Cytosine; Malonate; 5,6-Dihydrouracil; N-Carbamoyl-L-aspartate; dCTP; dTTP; dUTP; Cytidine; Deoxyuridine; 2-Deoxy-D-ribose 1-phosphate; dCDP; Barbiturate; Deoxycytidine; 5,6-Dihydrothymine; 3-Hydroxypropanoate; Orotidine 5'-phosphate; Pseudouridine 5'-phosphate; dUDP; 3'-UMP; Carbamate; Pseudouridine; Methylmalonate; 2',3'-Cyclic CMP; 2',3'-Cyclic UMP; 5-Methylcytosine; 3-Ureidopropionate; 5-Hydroxymethyldeoxycytidylate; 3-Ureidoisobutyrate; 3-Aminoisobutyric acid; 5-Methylbarbiturate; 3'-CMP; P1,P4-Bis(5'-uridyl) tetraphosphate; 2'-Deoxy-5-hydroxymethylcytidine-5'-diphosphate; 2'-Deoxy-5-hydroxymethylcytidine-5'-triphosphate; 3-Oxo-3-ureidopropanoate; (Z)-3-Ureidoacrylate peracid; (Z)-3-Peroxyaminoacrylate; Aminoacrylate; Ureidoacrylate

Modules complete in this genome
- Pyrimidine ribonucleotide biosynthesis, UMP => UDP/UTP,CDP/CTP (M00052)
- Deoxyribonucleotide biosynthesis, ADP/GDP/CDP/UDP => dATP/dGTP/dCTP/dUTP (M00053)
- Pyrimidine deoxyribonucleotide biosynthesis, UDP => dTTP (M00938)
